A KEGG organism pathway
Organism: Ornithinimicrobium ciconiae (Prokaryotes > Bacteria > Actinomycetota > Ornithinimicrobium)
Genes are placed on KEGG's reference pathway by orthology. The organism may not use every step.

## Genes
FNH13_08635: DEDD exonuclease domain-containing protein [K02342; EC 2.7.7.7]
FNH13_04625: hypothetical protein [K02342; EC 2.7.7.7]
dnaE (FNH13_08230): DNA polymerase III subunit alpha [K02337; EC 2.7.7.7]
FNH13_18360: DNA polymerase III subunit gamma and tau [K02343; EC 2.7.7.7]
FNH13_17485: DNA polymerase III subunit delta' [K02341; EC 2.7.7.7]
holA (FNH13_13395): DNA polymerase III subunit delta [K02340; EC 2.7.7.7]
FNH13_01390: DNA polymerase III subunit beta [K02338; EC 2.7.7.7]
dnaB (FNH13_01085): replicative DNA helicase [K02314; EC 5.6.2.3]
FNH13_12260: DNA primase [K02316; EC 2.7.7.101]
FNH13_14550: single-stranded DNA-binding protein [K03111]
FNH13_10590: single-stranded DNA-binding protein [K03111]
FNH13_01135: single-stranded DNA-binding protein [K03111]
FNH13_12130: bifunctional RNase H/acid phosphatase [K22316; EC 3.1.26.4, 3.1.3.73]
FNH13_13060: ribonuclease HII [K03470; EC 3.1.26.4]
polA (FNH13_11465): DNA polymerase I [K02335; EC 2.7.7.7]
ligA (FNH13_15850): NAD-dependent DNA ligase LigA [K01972; EC 6.5.1.2]

Name of this pathway: DNA replication - Ornithinimicrobium ciconiae
KEGG pathway orz03030
Class: Genetic Information Processing > Replication and repair
